Organism: Dinothrombium tinctorium. Proteins placed by automatic annotation (unreviewed entries).

Member: diacylglycerol O-acyltransferase (EC 2.3.1.20); retinol O-fatty-acyltransferase (EC 2.3.1.76). Genes: B4U79_06653 (A0A3S3NZ44)
  hexadecan-1-ol + hexadecanoyl-CoA = hexadecyl hexadecanoate + CoA [RHEA:38167]
  1,2-di-(9Z-octadecenoyl)-sn-glycerol + (9Z)-octadecenoyl-CoA = 1,2,3-tri-(9Z-octadecenoyl)-glycerol + CoA [RHEA:38219]
  an acyl-CoA + a 1,2-diacyl-sn-glycerol = a triacyl-sn-glycerol + CoA [RHEA:10868]
  1-O-(9Z-octadecenyl)-glycerol + (9Z)-octadecenoyl-CoA = 1-O-(9Z-octadecyl)-3-(9Z-octadecenoyl)-glycerol + CoA [RHEA:55340]
  hexadecane-1,2-diol + hexadecanoyl-CoA = 2-hydroxyhexadecyl hexadecanoate + CoA [RHEA:38171]
  2-(9Z-octadecenoyl)-glycerol + hexadecanoyl-CoA = 1-hexadecanoyl-2-(9Z-octadecenoyl)-sn-glycerol + CoA [RHEA:38071]
  2-(9Z-octadecenoyl)-glycerol + (9Z)-octadecenoyl-CoA = 1,2-di-(9Z-octadecenoyl)-sn-glycerol + CoA [RHEA:37911]
  1-(9Z-octadecenoyl)-glycerol + (9Z)-octadecenoyl-CoA = 1,2-di-(9Z-octadecenoyl)-glycerol + CoA [RHEA:37915]
  1,3-di-(9Z-octadecenoyl)-glycerol + (9Z)-octadecenoyl-CoA = 1,2,3-tri-(9Z-octadecenoyl)-glycerol + CoA [RHEA:38435]
  hexadecane-1,2-diol + 2 hexadecanoyl-CoA = 1,2-O,O-dihexadecanoyl-1,2-hexadecanediol + 2 CoA [RHEA:38211]
  13-cis-retinol + hexadecanoyl-CoA = 13-cis-retinyl hexadecanoate + CoA [RHEA:55296]
  all-trans-retinol + hexadecanoyl-CoA = all-trans-retinyl hexadecanoate + CoA [RHEA:38175]
  1-octadecanoyl-2-(5Z,8Z,11Z,14Z-eicosatetraenoyl)-sn-glycerol + (9Z)-octadecenoyl-CoA = 1-octadecanoyl-2-(5Z,8Z,11Z,14Z)-eicosatetraenoyl-3-(9Z)-octadecenoyl-sn-glycerol + CoA [RHEA:38307]
  all-trans-retinol + an acyl-CoA = an all-trans-retinyl ester + CoA [RHEA:11488]
  1,2-di-(9Z-octadecenoyl)-sn-glycerol + hexadecanoyl-CoA = 1,2-di-(9Z)-octadecenoyl-3-hexadecanoyl-sn-glycerol + CoA [RHEA:38163]
  1-O-(9Z-octadecyl)-3-(9Z-octadecenoyl)-glycerol + (9Z)-octadecenoyl-CoA = 1-O-(9Z-octadecenyl)-2,3-di-(9Z-octadecenoyl)glycerol + CoA [RHEA:55344]
  1,2-di-(9Z-octadecenoyl)-glycerol + (9Z)-octadecenoate + H(+) = 1,2,3-tri-(9Z-octadecenoyl)-glycerol + H2O [RHEA:38379]
  2,3-di-(9Z)-octadecenoyl-sn-glycerol + (9Z)-octadecenoyl-CoA = 1,2,3-tri-(9Z-octadecenoyl)-glycerol + CoA [RHEA:38439]
Other members. Genes: B4U79_05549 (A0A3S3Q990)

Pathway: glycerolipid metabolism (lipid metabolism) in Dinothrombium tinctorium.
